EMBL GEMs Acetobacter nitrogenifigens DSM 23921 LMG 23498: Arginine and proline metabolism
Organism: Acetobacter nitrogenifigens DSM 23921 LMG 23498
43 reactions and 36 genes.
The model file names no subsystems; reactions are grouped by the subsystem or pathway that their identifiers have in BiGG, VMH, KEGG or MetaCyc, so a group may be only a fragment of its pathway.

1. Acetylornithine deacetylase (ACODA), EC 3.5.1.16
   N2-Acetyl-L-ornithine + H2O -> Acetate + Ornithine  (cytosol)
   Genes: WP_035376229.1

2. Ornithine carbamoyltransferase (OCBT), EC 2.1.3.3
   Carbamoyl phosphate + Ornithine <-> L-Citrulline + H+ + Phosphate  (cytosol)
   Genes: WP_084440355.1

3. Argininosuccinate synthase (ARGSS), EC 6.3.4.5
   L-Aspartate + ATP + L-Citrulline -> AMP + N(omega)-(L-Arginino)succinate + H+ + Diphosphate  (cytosol)
   Genes: WP_026396433.1

4. Argininosuccinate lyase (ARGSL), EC 4.3.2.1
   N(omega)-(L-Arginino)succinate <-> L-Arginine + Fumarate  (cytosol)
   Genes: WP_051292208.1 or WP_051292543.1

5. L Arginine pyruvate transaminase (ARUH), EC 2.6.1.84
   L-Arginine + Pyruvate <-> L-Alanine + 2-Oxoarginine  (cytosol)
   Genes: WP_051292136.1

6. Oxoarginine decarboxylase (OARGDC), EC 4.1.1.75
   H+ + 2-Oxoarginine -> CO2 + 4-Guanidinobutanal  (cytosol)
   Genes: WP_026397658.1

7. 4 Guanidinobutanoate (GDBTALDH), EC 1.2.1.54
   H2O + NAD+ + 4-Guanidinobutanal -> 2 H+ + NADH + 4 Guanidinobutanoate  (cytosol)
   Genes: WP_026397497.1

8. 4-Guanidinobutanoate amidinohydrolase (GUDBUTNAH), EC 3.5.3.7
   H2O + 4 Guanidinobutanoate -> 4-Aminobutanoate + Urea  (cytosol)

9. 4-aminobutyrate transaminase (ABTA), EC 2.6.1.19
   4-Aminobutanoate + 2-Oxoglutarate -> L-Glutamate + Succinic semialdehyde  (cytosol)
   Genes: WP_026396984.1

10. N-acetylglutamate synthase (ACGS), EC 2.3.1.1
   Acetyl-CoA + L-Glutamate -> N-Acetyl-L-glutamate + CoA + H+  (cytosol)
   Genes: WP_026397379.1

11. Acetylglutamate kinase (ACGK), EC 2.7.2.8
   N-Acetyl-L-glutamate + ATP -> N-Acetyl-L-glutamyl 5-phosphate + ADP  (cytosol)
   Genes: WP_026396829.1

12. N-acetyl-g-glutamyl-phosphate reductase (AGPR), EC 1.2.1.38
   N-Acetyl-L-glutamate 5-semialdehyde + NADP+ + Phosphate <-> N-Acetyl-L-glutamyl 5-phosphate + H+ + NADPH  (cytosol)
   Genes: WP_026396393.1

13. Acetylornithine transaminase (ACOTA), EC 2.6.1.11
   N2-Acetyl-L-ornithine + 2-Oxoglutarate <-> N-Acetyl-L-glutamate 5-semialdehyde + L-Glutamate  (cytosol)
   Genes: WP_026396984.1

14. N-acetylornithine deacetylase (NACODA)
   N-Acetyl-L-glutamate 5-semialdehyde + H2O -> Acetate + L-Glutamate 5-semialdehyde  (cytosol)
   Genes: WP_035376229.1

15. L-glutamate 5-semialdehyde dehydratase (spontaneous) (G5SADs)
   L-Glutamate 5-semialdehyde -> 1-Pyrroline-5-carboxylate + H+ + H2O  (cytosol)
   Genes: none (spontaneous)

16. 1-pyrroline-5-carboxylate dehydrogenase (P5CD), EC 1.5.1.12
   1-Pyrroline-5-carboxylate + 2 H2O + NAD+ -> L-Glutamate + H+ + NADH  (cytosol)
   Genes: WP_026396940.1

17. Glutamate 5-kinase (GLU5K), EC 2.7.2.11
   ATP + L-Glutamate -> ADP + L-Glutamate 5-phosphate  (cytosol)
   Genes: WP_051291812.1

18. Glutamate-5-semialdehyde dehydrogenase (G5SD), EC 1.2.1.41
   L-Glutamate 5-phosphate + H+ + NADPH -> L-Glutamate 5-semialdehyde + NADP+ + Phosphate  (cytosol)
   Genes: WP_035376475.1

19. Glutamate 5 semialdehyde dehydrogenase (G5SD2), EC 1.2.1.41
   L-Glutamate 5-phosphate + H+ + NADH -> L-Glutamate 5-semialdehyde + NAD+ + Phosphate  (cytosol)
   Genes: WP_035376475.1

20. 2-keto-4-methylthiobutyrate transamination (UNK3), EC 2.6.1.5, 2.6.1.57
   L-Glutamate + 2-keto-4-methylthiobutyrate -> 2-Oxoglutarate + L-Methionine  (cytosol)
   Genes: WP_026398328.1

21. Ornithine transaminase (ORNTA), EC 2.6.1.13
   2-Oxoglutarate + Ornithine -> L-Glutamate + L-Glutamate 5-semialdehyde  (cytosol)
   Genes: WP_026396984.1

22. Putrescine Transaminase (PTRCTA), EC 2.6.1.82
   2-Oxoglutarate + Putrescine -> 4-Aminobutanal + L-Glutamate  (cytosol)

23. Aminobutyraldehyde dehydrogenase (ABUTD), EC 1.2.1.3
   4-Aminobutanal + H2O + NAD+ -> 4-Aminobutanoate + 2 H+ + NADH  (cytosol)
   Genes: WP_026397497.1

24. Succinylornithine transaminase (SOTA), EC 2.6.1.81
   2-Oxoglutarate + N2-Succinyl-L-ornithine -> L-Glutamate + N2-Succinyl-L-glutamate 5-semialdehyde  (cytosol)
   Genes: WP_026396984.1 or WP_026397183.1

25. Succinylglutamic semialdehyde dehydrogenase (SGSAD), EC 1.2.1.71
   H2O + NAD+ + N2-Succinyl-L-glutamate 5-semialdehyde -> 2 H+ + NADH + N2-Succinyl-L-glutamate  (cytosol)

26. Succinylglutamate desuccinylase (SGDS), EC 3.5.1.96
   H2O + N2-Succinyl-L-glutamate -> L-Glutamate + Succinate  (cytosol)

27. Pyrroline-5-carboxylate reductase (P5CR), EC 1.5.1.2
   1-Pyrroline-5-carboxylate + 2 H+ + NADPH -> NADP+ + L-Proline  (cytosol)
   Genes: WP_026397551.1

28. Proline dehydrogenase (PROD2), EC 1.5.99.8
   FAD + L-Proline -> 1-Pyrroline-5-carboxylate + FADH2 + H+  (cytosol)
   Genes: WP_026396940.1

29. Succinate-semialdehyde dehydrogenase (NAD) (SSALx), EC 1.2.1.24
   H2O + NAD+ + Succinic semialdehyde -> 2 H+ + NADH + Succinate  (cytosol)
   Genes: WP_026397693.1 or WP_026398815.1

30. Succinate-semialdehyde dehydrogenase (NADP) (SSALy), EC 1.2.1.79
   H2O + NADP+ + Succinic semialdehyde -> 2 H+ + NADPH + Succinate  (cytosol)
   Genes: WP_026397693.1 or WP_026397774.1 or WP_026398815.1 or WP_026398824.1 or WP_051292463.1

31. Arginine succinyltransferase (AST), EC 2.3.1.109
   L-Arginine + Succinyl-CoA -> CoA + H+ + N2-Succinyl-L-arginine  (cytosol)
   Genes: WP_051292041.1

32. Succinylarginine dihydrolase (SADH), EC 3.5.3.23
   2 H+ + 2 H2O + N2-Succinyl-L-arginine -> CO2 + 2 Ammonium + N2-Succinyl-L-ornithine  (cytosol)
   Genes: WP_026397183.1

33. Ornithine cyclodeaminase (ORNCD), EC 4.3.1.12
   Ornithine -> Ammonium + L-Proline  (cytosol)
   Genes: WP_026396711.1

34. Ornithine Decarboxylase (ORNDC), EC 4.1.1.17
   H+ + Ornithine -> CO2 + Putrescine  (cytosol)
   Genes: WP_026396472.1

35. Spermidine synthase (SPMS), EC 2.5.1.16
   S-Adenosylmethioninamine + Putrescine -> 5-Methylthioadenosine + H+ + Spermidine  (cytosol)
   Genes: WP_026397563.1

36. 5  methylthioadenosine phosphorylase (MTAP), EC 2.4.2.28
   5-Methylthioadenosine + Phosphate -> Adenine + 5-Methylthio-5-deoxy-D-ribose 1-phosphate  (cytosol)
   Genes: WP_026398808.1

37. 5-methylthioribose-1-phosphate isomerase (MTRI), EC 5.3.1.23
   5-Methylthio-5-deoxy-D-ribose 1-phosphate <-> 5-Methylthio-5-deoxy-D-ribulose 1-phosphate  (cytosol)
   Genes: WP_026399364.1 or WP_051292305.1

38. 5-Methylthio-5-deoxy-D-ribulose 1-phosphate dehydratase (MDRPD), EC 4.2.1.109
   5-Methylthio-5-deoxy-D-ribulose 1-phosphate -> H2O + 2,3-diketo-5-methylthio-1-phosphopentane  (cytosol)
   Genes: WP_026397236.1

39. 2,3-diketo-5-methylthio-1-phosphopentane degradation reaction (DKMPPD)
   H2O + O2 + 2,3-diketo-5-methylthio-1-phosphopentane -> Formate + 2 H+ + Phosphate + 2-keto-4-methylthiobutyrate  (cytosol)

40. Adenosylmethionine decarboxylase (ADMDC), EC 4.1.1.50
   S-Adenosyl-L-methionine + H+ -> S-Adenosylmethioninamine + CO2  (cytosol)
   Genes: WP_026397564.1

41. Aminopeptidase (pro-gly) (AMPTASEPG)
   H2O + L-Prolinylglycine -> Glycine + L-Proline  (cytosol)
   Genes: WP_026396819.1 or WP_084440390.1

42. Carbamoyl-phosphate synthase (glutamine-hydrolysing) (CBPS), EC 6.3.5.5
   2 ATP + L-Glutamine + H2O + Bicarbonate -> 2 ADP + Carbamoyl phosphate + L-Glutamate + 2 H+ + Phosphate  (cytosol)
   Genes: WP_026399305.1 or WP_026399307.1 or (WP_026399305.1 and WP_026399307.1)

43. 5-methylthioribose kinase (MTRK), EC 2.7.1.100
   5-Methylthio-D-ribose + ATP -> ADP + H+ + 5-Methylthio-5-deoxy-D-ribose 1-phosphate  (cytosol)
   Genes: WP_051292305.1

Genes: WP_026396984.1, WP_026397497.1, WP_026396829.1, WP_026397379.1, WP_035376229.1, WP_026397564.1, WP_026396393.1, WP_026396819.1, WP_084440390.1, WP_051292208.1, WP_051292543.1, WP_026396433.1, WP_051292136.1, WP_051292041.1, WP_026399305.1, WP_026399307.1, WP_035376475.1, WP_051291812.1, WP_026397236.1, WP_026398808.1, WP_026399364.1, WP_051292305.1, WP_026397658.1, WP_084440355.1, WP_026396711.1, WP_026396472.1, WP_026396940.1, WP_026397551.1, WP_026397183.1, WP_026397563.1, WP_026397693.1, WP_026398815.1, WP_026397774.1, WP_026398824.1, WP_051292463.1, WP_026398328.1